A KEGG organism pathway
Organism: Tupaia chinensis (Chinese tree shrew) (Eukaryotes > Animals > Mammals > Scandentia)
Projected from a reference pathway through KEGG orthologs, so not all of it need apply to this organism.

Interactions and regulation (reference wiring, genes placed by orthology)
- CALML6 group (CALML6, CALM1, CALML3, CALML5, CALML4, CALM3, CALM2, CALMODULIN, 102484707 [CALM], 102485493 [CALM]) binds MYO3B/MYO3A.
- MYO3B/MYO3A binds ACTB/ACTG1.
- GNAQ/GNG13 activates PLCB3 group (PLCB3, PLCB4, PLCB1, PLCB2).
- PLCB3 group activates Diacylglycerol and D-myo-Inositol 1,4,5-trisphosphate.
- Diacylglycerol activates PRKCA.
- PRKCA activates TRPC4 by phosphorylation.
- D-myo-Inositol 1,4,5-trisphosphate activates ITPR1.
- Arachidonate activates TRPC4.
- Calcium cation activates PRKCA.
- Calcium cation binds CALML6 group.
- Calcium cation acts indirectly on TRPC4.

Genes
- GRK2 (102482004): G protein-coupled receptor kinase 2 [K00910; EC 2.7.11.15]
- GRK3 (102499442): G protein-coupled receptor kinase 3 [K00910; EC 2.7.11.15]
- CALML6 (102468681): calmodulin like 6 [K02183]
- CALM1 (102472462): calmodulin 1 [K02183]
- CALML3 (102475973): calmodulin-like protein 3 [K02183]
- CALML5 (102479773): calmodulin like 5 [K02183]
- CALML4 (102483795): calmodulin like 4 [K02183]
- 102484707: neo-calmodulin-like [K02183]
- 102485493: calmodulin-like [K02183]
- CALM3 (102493041): calmodulin 3 [K02183]
- CALM2 (102493190): calmodulin 2 [K02183]
- CALMODULIN (102495258): calmodulin-alpha [K02183]
- PRKCA (102495954): protein kinase C alpha [K02677; EC 2.7.11.13]
- CAMK2B (102472689): calcium/calmodulin dependent protein kinase II beta [K04515; EC 2.7.11.17]
- CAMK2D (102482912): calcium/calmodulin dependent protein kinase II delta [K04515; EC 2.7.11.17]
- CAMK2A (102494625): calcium/calmodulin dependent protein kinase II alpha [K04515; EC 2.7.11.17]
- CAMK2G (102503259): calcium/calmodulin dependent protein kinase II gamma [K04515; EC 2.7.11.17]
- GNG13 (102476704): G protein subunit gamma 13 [K04547]
- GNAQ (102468263): G protein subunit alpha q [K04634]
- ITPR1 (102473622): inositol 1,4,5-trisphosphate receptor type 1 [K04958]
- TRPC4 (102498780): transient receptor potential cation channel subfamily C member 4 [K04967]
- ACTB (102479926): actin beta [K05692]
- ACTG1 (102498431): actin gamma 1 [K05692]
- PLCB3 (102472532): phospholipase C beta 3 [K05858; EC 3.1.4.11]
- PLCB4 (102476196): phospholipase C beta 4 [K05858; EC 3.1.4.11]
- PLCB1 (102477438): phospholipase C beta 1 [K05858; EC 3.1.4.11]
- PLCB2 (102492903): phospholipase C beta 2 [K05858; EC 3.1.4.11]
- MYO3B (102476800): myosin IIIB [K08834; EC 2.7.11.1]
- MYO3A (102478035): myosin IIIA [K08834; EC 2.7.11.1]
- DAGLB (102489009): diacylglycerol lipase beta [K13806; EC 3.1.1.116]
- DAGLA (102498931): diacylglycerol lipase alpha [K13806; EC 3.1.1.116]
- PPEF2 (102483019): protein phosphatase with EF-hand domain 2 [K13807; EC 3.1.3.16]
- PPEF1 (102493453): protein phosphatase with EF-hand domain 1 [K13807; EC 3.1.3.16]

Name of this pathway: Phototransduction - fly - Tupaia chinensis (Chinese tree shrew)
KEGG pathway tup04745
Class: Organismal Systems > Sensory system
